Protein modification > phosphorylation > TKL protein kinase superfamily > G-Lectin protein kinase families > protein kinase (SD-1)
Daucus carota, MapMan bin assignment (PLAZA 5.0)

Identifier: 18.4.1.24.1
Parent bin: Protein modification > phosphorylation > TKL protein kinase superfamily > G-Lectin protein kinase families

Genes assigned to this bin (5):
DCAR_008099, DCAR_024875, DCAR_004163, DCAR_024883, DCAR_027878
